Nucleotide excision repair - Erwinia tasmaniensis
KEGG pathway eta03420
Organism: Erwinia tasmaniensis (Prokaryotes > Bacteria > Enterobacteria > Erwinia)
Derived from the reference map by orthology, which does not show that the pathway is active here.
Class: Genetic Information Processing > Replication and repair

[Genes]
* mfd (ETA_20060): Transcription-repair coupling factor (ATP-dependent helicase mfd) [K03723; EC 5.6.2.4]
* uvrA (ETA_30860): UvrABC system protein A (Excinuclease ABC subunit A) [K03701]
* uvrB (ETA_22610): UvrABC system protein B (Excinuclease ABC subunit B) [K03702]
* uvrC (ETA_20770): UvrABC system protein C [K03703]
* uvrD (ETA_02190): DNA helicase II [K03657; EC 5.6.2.4]
* polA (ETA_00240): DNA polymerase I [K02335; EC 2.7.7.7]
* ETA_00440: Putative NAD-dependent DNA ligase [K01972; EC 6.5.1.2]
* lig (ETA_11030): DNA ligase [K01972; EC 6.5.1.2]
